# RNA processing > RNA modification > tRNA methylation > TRM8-TRM82 tRNA guanosine-methyltransferase complex > component TRM8

Organism: Oryza alta
Source: MapMan bin assignment (PLAZA 5.0)

Genes assigned to this bin (2):
- GWHGAZTO037754
- GWHGAZTO086573

Identifier: 16.5.7.3.1
Parent bin: RNA processing > RNA modification > tRNA methylation > TRM8-TRM82 tRNA guanosine-methyltransferase complex
